Peptidoglycan biosynthesis - Aromatoleum bremense
KEGG pathway abre00550
Organism: Aromatoleum bremense (Prokaryotes > Bacteria > Betaproteobacteria > Aromatoleum)
Derived from the reference map by orthology, which does not show that the pathway is active here.
Class: Metabolism > Glycan biosynthesis and metabolism

[Reactions]
  UDP-N-acetyl-alpha-D-glucosamine => UDP-N-acetyl-3-(1-carboxyvinyl)-D-glucosamine. Phosphoenolpyruvate + UDP-N-acetyl-alpha-D-glucosamine <=> UDP-N-acetyl-3-(1-carboxyvinyl)-D-glucosamine + Orthophosphate (R00660, EC 2.5.1.7). Catalysed by UDP-N-acetylglucosamine 1-carboxyvinyltransferase: murA (pbN1_11200).
  UDP-N-acetyl-3-(1-carboxyvinyl)-D-glucosamine => UDP-N-acetylmuramate. UDP-N-acetylmuramate + NAD+ <=> UDP-N-acetyl-3-(1-carboxyvinyl)-D-glucosamine + NADH + H+ (R03191, EC 1.3.1.98). Catalysed by UDP-N-acetylmuramate dehydrogenase: murB (pbN1_15730).
  UDP-N-acetylmuramate => UDP-N-acetylmuramoyl-L-alanine. ATP + UDP-N-acetylmuramate + L-Alanine <=> ADP + Orthophosphate + UDP-N-acetylmuramoyl-L-alanine (R03193, EC 6.3.2.8). Catalysed by UDP-N-acetylmuramate--alanine ligase: murC (pbN1_27010).
  UDP-N-acetylmuramoyl-L-alanine => UDP-N-acetylmuramoyl-L-alanyl-D-glutamate. ATP + UDP-N-acetylmuramoyl-L-alanine + D-Glutamate <=> ADP + Orthophosphate + UDP-N-acetylmuramoyl-L-alanyl-D-glutamate (R02783, EC 6.3.2.9). Catalysed by UDP-N-acetylmuramoylalanine--D-glutamate ligase: murD (pbN1_26980).
  UDP-N-acetylmuramoyl-L-alanyl-gamma-D-glutamyl-L-lysine + D-Alanyl-D-alanine => UDPMurNAc(oyl-L-Ala-D-gamma-Glu-L-Lys-D-Ala-D-Ala). ATP + UDP-N-acetylmuramoyl-L-alanyl-gamma-D-glutamyl-L-lysine + D-Alanyl-D-alanine <=> ADP + Orthophosphate + UDPMurNAc(oyl-L-Ala-D-gamma-Glu-L-Lys-D-Ala-D-Ala) (R04573, EC 6.3.2.10). Catalysed by UDP-N-acetylmuramoyl-tripeptide--D-alanyl-D-alanine ligase: murF (pbN1_26960).
  UDPMurNAc(oyl-L-Ala-D-gamma-Glu-L-Lys-D-Ala-D-Ala) + di-trans,poly-cis-Undecaprenyl phosphate => MurAc(oyl-L-Ala-D-gamma-Glu-L-Lys-D-Ala-D-Ala)-diphospho-undecaprenol. UDPMurNAc(oyl-L-Ala-D-gamma-Glu-L-Lys-D-Ala-D-Ala) + di-trans,poly-cis-Undecaprenyl phosphate <=> UMP + MurAc(oyl-L-Ala-D-gamma-Glu-L-Lys-D-Ala-D-Ala)-diphospho-undecaprenol (R05629, EC 2.7.8.13). Catalysed by phospho-N-acetylmuramoyl-pentapeptide-transferase: mraY (pbN1_26970).
  MurAc(oyl-L-Ala-D-gamma-Glu-L-Lys-D-Ala-D-Ala)-diphospho-undecaprenol => Undecaprenyl-diphospho-N-acetylmuramoyl-(N-acetylglucosamine)-L-alanyl-gamma-D-glutamyl-L-lysyl-D-alanyl-D-alanine. MurAc(oyl-L-Ala-D-gamma-Glu-L-Lys-D-Ala-D-Ala)-diphospho-undecaprenol + UDP-N-acetyl-alpha-D-glucosamine <=> Undecaprenyl-diphospho-N-acetylmuramoyl-(N-acetylglucosamine)-L-alanyl-gamma-D-glutamyl-L-lysyl-D-alanyl-D-alanine + UDP (R05662, EC 2.4.1.227). Catalysed by UDP-N-acetylglucosamine--N-acetylmuramyl-(pentapeptide) pyrophosphoryl-undecaprenol N-acetylglucosamine transferase: murG (pbN1_27000).
  UDP-N-acetylmuramoyl-L-alanyl-D-glutamate => UDP-N-acetylmuramoyl-L-alanyl-gamma-D-glutamyl-meso-2,6-diaminopimelate. ATP + UDP-N-acetylmuramoyl-L-alanyl-D-glutamate + meso-2,6-Diaminoheptanedioate <=> ADP + Orthophosphate + UDP-N-acetylmuramoyl-L-alanyl-gamma-D-glutamyl-meso-2,6-diaminopimelate (R02788, EC 6.3.2.13). Catalysed by UDP-N-acetylmuramoyl-L-alanyl-D-glutamate--2,6-diaminopimelate ligase: murE (pbN1_26950).
  UDP-N-acetylmuramoyl-L-alanyl-gamma-D-glutamyl-meso-2,6-diaminopimelate + D-Alanyl-D-alanine => UDP-N-acetylmuramoyl-L-alanyl-D-glutamyl-6-carboxy-L-lysyl-D-alanyl-D-alanine. ATP + UDP-N-acetylmuramoyl-L-alanyl-gamma-D-glutamyl-meso-2,6-diaminopimelate + D-Alanyl-D-alanine <=> ADP + Orthophosphate + UDP-N-acetylmuramoyl-L-alanyl-D-glutamyl-6-carboxy-L-lysyl-D-alanyl-D-alanine (R04617, EC 6.3.2.10). Catalysed by UDP-N-acetylmuramoyl-tripeptide--D-alanyl-D-alanine ligase: murF.
  UDP-N-acetylmuramoyl-L-alanyl-D-glutamyl-6-carboxy-L-lysyl-D-alanyl-D-alanine + di-trans,poly-cis-Undecaprenyl phosphate => Undecaprenyl-diphospho-N-acetylmuramoyl-L-alanyl-D-glutamyl-meso-2,6-diaminopimeloyl-D-alanyl-D-alanine. UDP-N-acetylmuramoyl-L-alanyl-D-glutamyl-6-carboxy-L-lysyl-D-alanyl-D-alanine + di-trans,poly-cis-Undecaprenyl phosphate <=> UMP + Undecaprenyl-diphospho-N-acetylmuramoyl-L-alanyl-D-glutamyl-meso-2,6-diaminopimeloyl-D-alanyl-D-alanine (R05630, EC 2.7.8.13). Catalysed by phospho-N-acetylmuramoyl-pentapeptide-transferase: mraY.
  Undecaprenyl-diphospho-N-acetylmuramoyl-L-alanyl-D-glutamyl-meso-2,6-diaminopimeloyl-D-alanyl-D-alanine => Undecaprenyl-diphospho-N-acetylmuramoyl-(N-acetylglucosamine)-L-alanyl-D-glutamyl-meso-2,6-diaminopimeloyl-D-alanyl-D-alanine. Undecaprenyl-diphospho-N-acetylmuramoyl-L-alanyl-D-glutamyl-meso-2,6-diaminopimeloyl-D-alanyl-D-alanine + UDP-N-acetyl-alpha-D-glucosamine <=> Undecaprenyl-diphospho-N-acetylmuramoyl-(N-acetylglucosamine)-L-alanyl-D-glutamyl-meso-2,6-diaminopimeloyl-D-alanyl-D-alanine + UDP (R05032, EC 2.4.1.227). Catalysed by UDP-N-acetylglucosamine--N-acetylmuramyl-(pentapeptide) pyrophosphoryl-undecaprenol N-acetylglucosamine transferase: murG.
  UDP-N-acetyl-3-(1-carboxyvinyl)-D-glucosamine => UDP-N-acetylmuramate. UDP-N-acetylmuramate + NADP+ <=> UDP-N-acetyl-3-(1-carboxyvinyl)-D-glucosamine + NADPH + H+ (R03192, EC 1.3.1.98). Catalysed by UDP-N-acetylmuramate dehydrogenase: murB.
  D-Alanine <=> D-Alanyl-D-alanine. ATP + 2 D-Alanine <=> ADP + Orthophosphate + D-Alanyl-D-alanine (R01150, EC 6.3.2.4). Catalysed by D-alanine-D-alanine ligase: ddl (pbN1_27020).
  di-trans,poly-cis-Undecaprenol => di-trans,poly-cis-Undecaprenyl phosphate. ATP + di-trans,poly-cis-Undecaprenol <=> ADP + di-trans,poly-cis-Undecaprenyl phosphate (R05626, EC 2.7.1.66). Catalysed by undecaprenol kinase: pbN1_31080.
  trans,trans-Farnesyl diphosphate => di-trans,poly-cis-Undecaprenyl diphosphate. trans,trans-Farnesyl diphosphate + 8 Isopentenyl diphosphate <=> di-trans,poly-cis-Undecaprenyl diphosphate + 8 Diphosphate (R06447, EC 2.5.1.31). Catalysed by undecaprenyl diphosphate synthase: uppS (pbN1_35950).
  di-trans,poly-cis-Undecaprenyl diphosphate => di-trans,poly-cis-Undecaprenyl phosphate. di-trans,poly-cis-Undecaprenyl diphosphate + H2O <=> di-trans,poly-cis-Undecaprenyl phosphate + Orthophosphate (R05627, EC 3.6.1.27). Catalysed by undecaprenyl-diphosphatase: uppP (pbN1_25780).

[Other genes on the map]
  mtgA (pbN1_25720): Biosynthetic peptidoglycan transglycosylase [K03814; EC 2.4.99.28]
  mcrA (pbN1_14650): Penicillin-binding protein 1A [K05366; EC 2.4.99.28, 3.4.16.4]
  pbN1_26990: Putative peptidoglycan glycosyltransferase FtsW [K03588; EC 2.4.99.28]
  mrdB (pbN1_18730): cell elongation-specific peptidoglycan biosynthesis regulator [K05837; EC 2.4.99.28]
  mrdA (pbN1_18720): Cell elongation-specific peptidoglycan D,D-transpeptidase/peptidoglycan glycosyltransferase [K05515; EC 3.4.16.4]
  pbN1_26940: putative peptidoglycan D,D-transpeptidase [K03587; EC 3.4.16.4]
  dacC (pbN1_18750): D-alanyl-D-alanine carboxypeptidase [K07258; EC 3.4.16.4]
  dacB (pbN1_14740): D-alanyl-D-alanine carboxypeptidase [K07259; EC 3.4.16.4, 3.4.21.-]
